Glycolysis in Desulfuromonas soudanensis WTL

Genome GCF_001278055.1 (Thermodesulfobacteriota); 11 of 18 orthologous groups present.

- Pgi, Glucose-6-phosphate isomerase (COG0166; EC 5.3.1.9): DSOUD_RS08345 (WP_053550583.1, 464 aa)
  alpha-D-glucose 6-phosphate = beta-D-fructose 6-phosphate
- PfkA, 6-phosphofructokinase, ATP- or PPi-dependent (COG0205; EC 2.7.1.11;EC 2.7.1.90): DSOUD_RS10050 (WP_053550883.1, 362 aa), DSOUD_RS11250 (WP_053551101.1, 322 aa)
  beta-D-fructose 6-phosphate + ATP = beta-D-fructose 1,6-bisphosphate + ADP + H(+); beta-D-fructose 6-phosphate + diphosphate = beta-D-fructose 1,6-bisphosphate + phosphate + H(+)
- RbsK, 6-phosphofructokinase, ribokinase family (COG0524; EC 2.7.1.11): DSOUD_RS05890 (WP_053550132.1, 303 aa)
  beta-D-fructose 6-phosphate + ATP = beta-D-fructose 1,6-bisphosphate + ADP + H(+)
- Fba, Fructose bisphosphate aldolase, class II (COG0191; EC 4.1.2.13): DSOUD_RS14585 (WP_053551698.1, 326 aa)
  beta-D-fructose 1,6-bisphosphate = D-glyceraldehyde 3-phosphate + dihydroxyacetone phosphate
- TpiA, Triosephosphate isomerase (COG0149; EC 5.3.1.1): DSOUD_RS08680 (WP_053550642.1, 250 aa)
  D-glyceraldehyde 3-phosphate = dihydroxyacetone phosphate
- GapA, Glyceraldehyde-3-phosphate dehydrogenase (COG0057; EC 1.2.1.12): DSOUD_RS08690 (WP_053550644.1, 333 aa), DSOUD_RS14590 (WP_053551699.1, 482 aa)
  D-glyceraldehyde 3-phosphate + phosphate + NAD(+) = (2R)-3-phospho-glyceroyl phosphate + NADH + H(+)
- Pgk, 3-phosphoglycerate kinase (COG0126; EC 2.7.2.3): DSOUD_RS08685 (WP_053550643.1, 399 aa)
  (2R)-3-phosphoglycerate + ATP = (2R)-3-phospho-glyceroyl phosphate + ADP
- GpmI, Phosphoglycerate mutase, BPG-independent (COG0696; EC 5.4.2.12): DSOUD_RS02430 (WP_053549507.1, 515 aa)
  (2R)-2-phosphoglycerate = (2R)-3-phosphoglycerate
- ApgM, Phosphoglycerate mutase, BPG-independent, archaeal type (COG3635; EC 5.4.2.12): DSOUD_RS08525 (WP_053552340.1, 404 aa)
  (2R)-2-phosphoglycerate = (2R)-3-phosphoglycerate
- Eno, Enolase (COG0148; EC 4.2.1.11): DSOUD_RS08060 (WP_053550529.1, 430 aa)
  (2R)-2-phosphoglycerate = phosphoenolpyruvate + H2O
- PykF, Pyruvate kinase (COG0469; EC 2.7.1.40): DSOUD_RS17530 (WP_053552212.1, 482 aa)
  pyruvate + ATP = phosphoenolpyruvate + ADP + H(+)
Not found in this genome: Glk (COG0837), Hxk (COG5026), OxdD (COG2140), Pfk2 (COG4809), Fba1 (COG3588), FbaB (COG1830), GpmA (COG0588)
